# RNA polymerase - Mesorhizobium jarvisii
KEGG pathway mjr03020
Organism: Mesorhizobium jarvisii (Prokaryotes > Bacteria > Alphaproteobacteria > Mesorhizobium)
Genes are placed on KEGG's reference pathway by orthology. The organism may not use every step.
Class: Genetic Information Processing > Transcription

Genes
  rpoB (EB229_23750): DNA-directed RNA polymerase subunit beta [K03043; EC 2.7.7.6]
  rpoC (EB229_23745): DNA-directed RNA polymerase subunit beta' [K03046; EC 2.7.7.6]
  EB229_23580: DNA-directed RNA polymerase subunit alpha [K03040; EC 2.7.7.6]
  EB229_27660: DNA-directed RNA polymerase subunit omega [K03060; EC 2.7.7.6]
